MapMan bin: Cell wall organisation > cutin and suberin > alkyl-hydrocinnamate biosynthesis
Species: Solanum tuberosum
Database: MapMan bin assignment (PLAZA 5.0)
Identifier: 21.9.2
Parent bin: Cell wall organisation > cutin and suberin
Child terms with annotated genes: Cell wall organisation > cutin and suberin > alkyl-hydrocinnamate biosynthesis > feruroyl-coenzyme A transferase (1)

Cell wall organisation > cutin and suberin > alkyl-hydrocinnamate biosynthesis > feruroyl-coenzyme A transferase (1):
LOC102577559
